FMN biosynthesis in Crotalus horridus

Class: Cofactor biosynthesis. Proteins placed by automatic annotation (unreviewed entries).

Sub-pathway: FMN from riboflavin (ATP route)
Step 1 of 1: riboflavin kinase (EC 2.7.1.26). Genes: T1D983
  riboflavin + ATP = FMN + ADP + H(+) [RHEA:14357]
